Pathway: Bacterial chemotaxis - Ammonifex degensii
KEGG pathway adg02030
Organism: Ammonifex degensii (Prokaryotes > Bacteria > Clostridia > Ammonifex)
The steps and any description are KEGG's general ones. This genome's genes are matched to them by orthology.
Class: Cellular Processes > Cell motility

Chemotaxis is the process by which cells sense chemical gradients in their environment and then move towards more favorable conditions. In chemotaxis, events at the receptors control autophosphorylation of the CheA histidine kinase, and the phosphohistidine is the substrate for the response regulator CheY, which catalyzes the transfer of the phosphoryl group to a conserved aspartate. The resulting CheY-P can interact with the switch mechanism in the motor. This interaction causes a change in behavior, such as in direction or speed of rotation of flagella.

Interactions and regulation (reference wiring, genes placed by orthology)
- Key: -> activation, -| inhibition, => induced expression, =| repressed expression, --- binding, -+- dissociation, ..> indirect effect, -/- lost interaction, ... state change.
- Adeg_0244 [cheA] -> Adeg_2019 [cheY] (phosphorylation)
- Adeg_2019 [cheY] ..> the complex of Adeg_2017 [fliN]/Adeg_2035 [fliN] + Adeg_2018 [fliM] + Adeg_2043 [fliG]
- Adeg_2019 [cheY] -+- Adeg_2020 [cheC]
- Adeg_2020 [cheC] --- Adeg_2022 [cheD]
- Adeg_2022 [cheD] -> Adeg_1228 [mcp]/Adeg_1963 [mcp]
- Adeg_1228 [mcp]/Adeg_1963 [mcp] -> the complex of Adeg_0243 [cheW] + Adeg_0244 [cheA]
- the complex of Adeg_2017 [fliN]/Adeg_2035 [fliN] + Adeg_2018 [fliM] + Adeg_2043 [fliG] ..> the complex of Adeg_0239 [motA] + Adeg_0238 [motB]
- Adeg_2021 [cheR] -> Adeg_1228 [mcp]/Adeg_1963 [mcp] (methylation, inhibition)
- Adeg_2017 [fliN]/Adeg_2035 [fliN] -| Adeg_2019 [cheY] (dephosphorylation)

Genes
- Adeg_1228: methyl-accepting chemotaxis sensory transducer [K03406]
- Adeg_1963: methyl-accepting chemotaxis sensory transducer [K03406]
- Adeg_0244: CheA signal transduction histidine kinase [K03407; EC 2.7.13.3]
- Adeg_0243: CheW protein [K03408]
- Adeg_2019: response regulator receiver protein [K03413]
- Adeg_2020: CheC, inhibitor of MCP methylation [K03410]
- Adeg_2022: CheD, stimulates methylation of MCP protein [K03411; EC 3.5.1.44]
- Adeg_2021: MCP methyltransferase, CheR-type [K00575; EC 2.1.1.80]
- Adeg_2043: flagellar motor switch protein FliG [K02410]
- Adeg_2018: flagellar motor switch protein FliM [K02416]
- Adeg_2017: CheC, inhibitor of MCP methylation / FliN fusion protein [K02417]
- Adeg_2035: surface presentation of antigens (SPOA) protein [K02417]
- Adeg_0239: MotA/TolQ/ExbB proton channel [K02556]
- Adeg_0238: OmpA/MotB domain protein [K02557]
